Organism: Microbacterium pygmaeum. Proteins placed by automatic annotation (unreviewed entries).

Member: cytochrome-c oxidase (EC 7.1.1.9). Genes: SAMN04489810_2765 (A0A1G8BBY7)
  4 Fe(II)-[cytochrome c] + O2 + 8 H(+)(in) = 4 Fe(III)-[cytochrome c] + 2 H2O + 4 H(+)(out) [RHEA:11436]

Pathway: oxidative phosphorylation (energy metabolism) in Microbacterium pygmaeum.
